# Protein biosynthesis > organelle machinery > plastidial ribosome > small ribosomal subunit proteome > component psPSRP4

Organism: Musa acuminata
Source: MapMan bin assignment (PLAZA 5.0)

Genes assigned to this bin (1):
- Ma10_g22380

Identifier: 17.7.2.2.24
Parent bin: Protein biosynthesis > organelle machinery > plastidial ribosome > small ribosomal subunit proteome
